Organism: Lupinus angustifolius. Proteins placed by automatic annotation (unreviewed entries).

Member: DNA (cytosine-5-)-methyltransferase (EC 2.1.1.37). Genes: TanjilG_05902 (A0A4P1RDS7)
  a 2'-deoxycytidine in DNA + S-adenosyl-L-methionine = a 5-methyl-2'-deoxycytidine in DNA + S-adenosyl-L-homocysteine + H(+) [RHEA:13681]
Other members. Genes: TanjilG_20295 (A0A1J7GN46), TanjilG_08888 (A0A1J7GP82), TanjilG_00029 (A0A4P1QTE8), TanjilG_32726 (A0A4P1RFC2), TanjilG_06088 (A0A4P1RJT1), TanjilG_04499 (A0A4P1RPY8)

Pathway: sphingolipid metabolism (lipid metabolism) in Lupinus angustifolius.
